# Butanoate metabolism - Myroides profundi
KEGG pathway mpw00650
Organism: Myroides profundi (Prokaryotes > Bacteria > Bacteroidota > Myroides)
Genes are placed on KEGG's reference pathway by orthology. The organism may not use every step.
Class: Metabolism > Carbohydrate metabolism

Ketone body biosynthesis, acetyl-CoA => acetoacetate/3-hydroxybutyrate/acetone (module M00088, partly present)
1. Acetyl-CoA <=> Acetoacetyl-CoA. 2 Acetyl-CoA <=> CoA + Acetoacetyl-CoA (R00238, EC 2.3.1.9). Catalysed by acetyl-CoA C-acetyltransferase: MPR_0827, MPR_2814.
2. Acetoacetyl-CoA + Acetyl-CoA => (S)-3-Hydroxy-3-methylglutaryl-CoA. (S)-3-Hydroxy-3-methylglutaryl-CoA + CoA <=> Acetyl-CoA + H2O + Acetoacetyl-CoA (R01978, EC 2.3.3.10). Catalysed by hydroxymethylglutaryl-CoA synthase: MPR_1283.
3. (S)-3-Hydroxy-3-methylglutaryl-CoA => Acetoacetate + Acetyl-CoA. (S)-3-Hydroxy-3-methylglutaryl-CoA <=> Acetyl-CoA + Acetoacetate (R01360, EC 4.1.3.4). Catalysed by hydroxymethylglutaryl-CoA lyase: MPR_2523.
4. Acetoacetate <=> (R)-3-Hydroxybutanoate. Reaction R01361. No gene is listed for this step.
5. From the product of step 3: Acetoacetate => Acetone. Reaction R01366. No gene is listed for this step.

Further reactions
- Succinate semialdehyde => Succinate. Succinate semialdehyde + NAD+ + H2O <=> Succinate + NADH + H+ (R00713, EC 1.2.1.16). Catalysed by succinate-semialdehyde dehydrogenase / glutarate-semialdehyde dehydrogenase: MPR_0132, MPR_2622.
- Succinate semialdehyde => Succinate. Succinate semialdehyde + NADP+ + H2O <=> Succinate + NADPH + H+ (R00714, EC 1.2.1.16, 1.2.1.79). Catalysed by succinate-semialdehyde dehydrogenase / glutarate-semialdehyde dehydrogenase: MPR_0132, MPR_2622.
- Acetoacetate <=> Acetoacetyl-CoA. Succinyl-CoA + Acetoacetate <=> Succinate + Acetoacetyl-CoA (R00410, EC 2.8.3.5). Catalysed by 3-oxoacid CoA-transferase subunit A: MPR_0103; 3-oxoacid CoA-transferase subunit B: MPR_0104.
- Succinate <=> Fumarate. Quinone + Succinate <=> Hydroquinone + Fumarate (R02164, EC 1.3.5.1). Catalysed by succinate dehydrogenase flavoprotein subunit: MPR_3513, MPR_2501; succinate dehydrogenase iron-sulfur subunit: MPR_3512, MPR_2500; succinate dehydrogenase cytochrome b subunit: MPR_3514, MPR_2502.
- Pyruvate => (S)-2-Acetolactate. (S)-2-Acetolactate + CO2 <=> 2 Pyruvate (R00226, EC 2.2.1.6). Catalysed by acetolactate synthase I/II/III large subunit: MPR_2400; acetolactate synthase I/III small subunit: MPR_2399.
- (R)-Acetoin <=> (R,R)-Butane-2,3-diol. (R,R)-Butane-2,3-diol + NAD+ <=> (R)-Acetoin + NADH + H+ (R02946, EC 1.1.1.4). Catalysed by (R,R)-butanediol dehydrogenase / meso-butanediol dehydrogenase / diacetyl reductase: MPR_2670.
- Diacetyl => (R)-Acetoin. (R)-Acetoin + NAD+ <=> Diacetyl + NADH + H+ (R02855, EC 1.1.1.303). Catalysed by (R,R)-butanediol dehydrogenase / meso-butanediol dehydrogenase / diacetyl reductase: MPR_2670.
- Crotonoyl-CoA => Butanoyl-CoA. Butanoyl-CoA + NAD+ <=> Crotonoyl-CoA + NADH + H+ (R01171, EC 1.3.1.44). Catalysed by enoyl-[acyl-carrier protein] reductase / trans-2-enoyl-CoA reductase (NAD+): MPR_2757.
- Crotonoyl-CoA <=> (S)-3-Hydroxybutanoyl-CoA. (S)-3-Hydroxybutanoyl-CoA <=> Crotonoyl-CoA + H2O (R03026, EC 4.2.1.150). Catalysed by short-chain-enoyl-CoA hydratase: MPR_3479.
- (S)-3-Hydroxybutanoyl-CoA <=> Acetoacetyl-CoA. (S)-3-Hydroxybutanoyl-CoA + NAD+ <=> Acetoacetyl-CoA + NADH + H+ (R01975, EC 1.1.1.35). Catalysed by 3-hydroxyacyl-CoA dehydrogenase: MPR_1456.
- (S)-3-Hydroxybutanoyl-CoA <=> Acetoacetyl-CoA. (S)-3-Hydroxybutanoyl-CoA + NADP+ <=> Acetoacetyl-CoA + NADPH + H+ (R01976, EC 1.1.1.157). Catalysed by 3-hydroxybutyryl-CoA dehydrogenase: MPR_2029.
- Succinyl-CoA <=> Succinate. Succinyl-CoA + Acetate <=> Acetyl-CoA + Succinate (R10343, EC 2.8.3.18). Catalysed by succinyl-CoA:acetate CoA-transferase: MPR_1568.
- meso-2,3-Butanediol <=> (S)-Acetoin. meso-2,3-Butanediol + NAD+ <=> (S)-Acetoin + NADH + H+ (R10504, EC 1.1.1.-). Catalysed by (R,R)-butanediol dehydrogenase / meso-butanediol dehydrogenase / diacetyl reductase: MPR_2670.

Compounds on the reference map, across all species
Pyruvate; Acetyl-CoA; L-Glutamate; 2-Oxoglutarate; Succinate; Succinyl-CoA; Fumarate; Methanol; Butanoyl-CoA; Acetoacetate; Acetone; Succinate semialdehyde; Butanoic acid; Acetoacetyl-CoA; 4-Aminobutanoate; (S)-3-Hydroxy-3-methylglutaryl-CoA; (R)-Malate; Diacetyl; (R)-Acetoin; Crotonoyl-CoA; 4-Hydroxybutanoic acid; (R)-3-Hydroxybutanoate; (S)-3-Hydroxybutanoyl-CoA; Maleic acid; Butanal; (S)-Acetoin; Propan-2-ol; Vinylacetyl-CoA; Glutaconyl-1-CoA; Butanoylphosphate; 2-Hydroxyglutarate; (R,R)-Butane-2,3-diol; (S,S)-Butane-2,3-diol; 2-Hydroxyglutaryl-CoA; (R)-3-Hydroxybutanoyl-CoA; (R)-3-((R)-3-Hydroxybutanoyloxy)butanoate; (S)-2-Acetolactate; 1-Butanol; Poly-beta-hydroxybutyrate; 3-Butynoate; 3-Butyn-1-al; 3-Butyn-1-ol; 4-Hydroxybutyryl-CoA; Methyl acetate; meso-2,3-Butanediol; Propane; Butane

Related pathways
- Glycolysis / Gluconeogenesis; Citrate cycle (TCA cycle); Alanine, aspartate and glutamate metabolism; Arginine and proline metabolism; Pyruvate metabolism; Vitamin B6 metabolism
